# Glycerophospholipid metabolism - Escherichia albertii
KEGG pathway eal00564
Organism: Escherichia albertii (Prokaryotes > Bacteria > Enterobacteria > Escherichia)
Genes are placed on KEGG's reference pathway by orthology. The organism may not use every step.
Only part of this genome's gene assignments is listed here.
Class: Metabolism > Lipid metabolism

Phosphatidylethanolamine (PE) biosynthesis, PA => PS => PE (module M00093, complete in this genome):
Step 1: Phosphatidate => CDP-diacylglycerol. CTP + Phosphatidate <=> Diphosphate + CDP-diacylglycerol (R01799, EC 2.7.7.41). Catalysed by phosphatidate cytidylyltransferase: cdsA (EAKF1_ch1239c).
Step 2: CDP-diacylglycerol => Phosphatidylserine. CDP-diacylglycerol + L-Serine <=> CMP + Phosphatidylserine (R01800, EC 2.7.8.8). Catalysed by CDP-diacylglycerol---serine O-phosphatidyltransferase: pssA (EAKF1_ch3407c).
Step 3: Phosphatidylserine => Phosphatidylethanolamine. Phosphatidylserine <=> Phosphatidylethanolamine + CO2 (R02055, EC 4.1.1.65). Catalysed by phosphatidylserine decarboxylase: psd (EAKF1_ch1666).

Further reactions:
* Choline phosphate => CDP-choline. CTP + Choline phosphate <=> Diphosphate + CDP-choline (R01890, EC 2.7.7.15). Catalysed by choline-phosphate cytidylyltransferase: hldE (EAKF1_ch1174c).
* 1,2-Diacyl-sn-glycerol => Phosphatidate. ATP + 1,2-Diacyl-sn-glycerol <=> ADP + Phosphatidate (R02240, EC 2.7.1.107). Catalysed by diacylglycerol kinase (ATP): dgkA (EAKF1_ch1872c).
* Phosphatidylcholine => 1-Acyl-sn-glycero-3-phosphocholine. Phosphatidylcholine + H2O <=> 1-Acyl-sn-glycero-3-phosphocholine + Fatty acid (R01315, EC 3.1.1.4). Catalysed by phospholipase A1/A2: pldA (EAKF1_ch2119c).
* Phosphatidylcholine => 2-Acyl-sn-glycero-3-phosphocholine. Phosphatidylcholine + H2O <=> 2-Acyl-sn-glycero-3-phosphocholine + Fatty acid (R01316, EC 3.1.1.32). Catalysed by phospholipase A1/A2: pldA.
* sn-Glycero-3-phosphocholine => sn-Glycerol 3-phosphate + Choline. sn-Glycero-3-phosphocholine + H2O <=> Choline + sn-Glycerol 3-phosphate (R01030, EC 3.1.4.46). Catalysed by glycerophosphoryl diester phosphodiesterase: ugpQ (EAKF1_ch2516), glpQ (EAKF1_ch3742).
* sn-Glycerol 3-phosphate <=> Glycerone phosphate. sn-Glycerol 3-phosphate + NAD+ <=> Glycerone phosphate + NADH + H+ (R00842, EC 1.1.1.94). Catalysed by glycerol-3-phosphate dehydrogenase (NAD(P)+): gpsA (EAKF1_ch2333).
* 1-Acyl-sn-glycerol 3-phosphate => Phosphatidate. Phosphatidate + CoA <=> 1-Acyl-sn-glycerol 3-phosphate + Acyl-CoA (R02241, EC 2.3.1.51). Catalysed by 1-acyl-sn-glycerol-3-phosphate acyltransferase: plsC (EAKF1_ch2908).
* sn-Glycerol 3-phosphate <=> Glycerone phosphate. sn-Glycerol 3-phosphate + NADP+ <=> Glycerone phosphate + NADPH + H+ (R00844, EC 1.1.1.94). Catalysed by glycerol-3-phosphate dehydrogenase (NAD(P)+): gpsA.
* sn-Glycerol 3-phosphate <=> Glycerone phosphate. sn-Glycerol 3-phosphate + FAD <=> Glycerone phosphate + FADH2 (R00848, EC 1.1.5.3). Catalysed by glycerol-3-phosphate dehydrogenase: glpD (EAKF1_ch2538c), glpA (EAKF1_ch3739c); glycerol-3-phosphate dehydrogenase subunit B: glpB (EAKF1_ch3738c); glycerol-3-phosphate dehydrogenase subunit C: EAKF1_ch3737c.
* sn-Glycerol 3-phosphate => 1-Acyl-sn-glycerol 3-phosphate. sn-Glycerol 3-phosphate + Acyl-CoA <=> 1-Acyl-sn-glycerol 3-phosphate + CoA (R00851, EC 2.3.1.15). Catalysed by glycerol-3-phosphate O-acyltransferase: plsB (EAKF1_ch1873).
* sn-Glycerol 3-phosphate => 1-Acyl-sn-glycerol 3-phosphate. Acyl phosphate + sn-Glycerol 3-phosphate <=> 1-Acyl-sn-glycerol 3-phosphate + Orthophosphate (R12241, EC 2.3.1.275). Catalysed by acyl phosphate:glycerol-3-phosphate acyltransferase: EAKF1_ch2870c.
* Phosphatidylserine => 2-Acyl-sn-glycero-3-phosphoserine. Phosphatidylserine + H2O <=> 2-Acyl-sn-glycero-3-phosphoserine + Fatty acid (R04034, EC 3.1.1.32). Catalysed by phospholipase A1/A2: pldA.
* Ethanolamine <=> Acetaldehyde. Ethanolamine <=> Acetaldehyde + Ammonia (R00749, EC 4.3.1.7). Catalysed by ethanolamine ammonia-lyase large subunit: eutB (EAKF1_ch3557); ethanolamine ammonia-lyase small subunit: eutC (EAKF1_ch3558); ethanolamine utilization protein EutA: eutA (EAKF1_ch3556).
* Phosphatidylethanolamine => 1-Acyl-sn-glycero-3-phosphoethanolamine. Phosphatidylethanolamine + H2O <=> 1-Acyl-sn-glycero-3-phosphoethanolamine + Fatty acid (R02053, EC 3.1.1.4). Catalysed by phospholipase A1/A2: pldA.
* sn-Glycero-3-phosphoethanolamine => Ethanolamine + sn-Glycerol 3-phosphate. sn-Glycero-3-phosphoethanolamine + H2O <=> Ethanolamine + sn-Glycerol 3-phosphate (R01470, EC 3.1.4.46). Catalysed by glycerophosphoryl diester phosphodiesterase: ugpQ, glpQ.
* Phosphatidylethanolamine => 2-Acyl-sn-glycero-3-phosphoethanolamine. Phosphatidylethanolamine + H2O <=> 2-Acyl-sn-glycero-3-phosphoethanolamine + Fatty acid (R02054, EC 3.1.1.32). Catalysed by phospholipase A1/A2: pldA.
* 2-Acyl-sn-glycero-3-phosphoethanolamine => Phosphatidylethanolamine. Acyl-[acyl-carrier protein] + 2-Acyl-sn-glycero-3-phosphoethanolamine <=> Acyl-carrier protein + Phosphatidylethanolamine (R04864, EC 2.3.1.40). Catalysed by acyl-[acyl-carrier-protein]-phospholipid O-acyltransferase / long-chain-fatty-acid--[acyl-carrier-protein] ligase: aas (EAKF1_ch3180).
* CDP-diacylglycerol => Phosphatidate. CDP-diacylglycerol + H2O <=> CMP + Phosphatidate (R01797, EC 3.6.1.26). Catalysed by CDP-diacylglycerol pyrophosphatase: cdh (EAKF1_ch2000c).
* CDP-diacylglycerol => Phosphatidylglycerophosphate. CDP-diacylglycerol + sn-Glycerol 3-phosphate <=> CMP + Phosphatidylglycerophosphate (R01801, EC 2.7.8.5). Catalysed by CDP-diacylglycerol---glycerol-3-phosphate 3-phosphatidyltransferase: pgsA (EAKF1_ch4123).
* Phosphatidylglycerophosphate => Phosphatidylglycerol. Phosphatidylglycerophosphate + H2O <=> Phosphatidylglycerol + Orthophosphate (R02029, EC 3.1.3.27). Catalysed by phosphatidylglycerophosphatase A: pgpA (EAKF1_ch1021c); phosphatidylglycerophosphatase B: pgpB (EAKF1_ch0156c); phosphatidylglycerophosphatase C: yhfB (EAKF1_ch3442).
* Phosphatidylglycerol => Cardiolipin. 2 Phosphatidylglycerol <=> Cardiolipin + Glycerol (R07390, EC 2.7.8.-). Catalysed by cardiolipin synthase A/B: EAKF1_ch0183.
* Phosphatidylglycerol => Cardiolipin. Phosphatidylglycerol + Phosphatidylethanolamine <=> Cardiolipin + Ethanolamine (R11062, EC 2.7.8.-). Catalysed by cardiolipin synthase C: EAKF1_ch0380c.

Other genes on the map:
* pldB (EAKF1_ch2116c): lysophospholipase L2 [K01048; EC 3.1.1.5]

Modules complete in this genome:
* Phosphatidylethanolamine (PE) biosynthesis, PA => PS => PE (M00093)
